Organism: Vibrio ordalii FS-238. Proteins placed by automatic annotation (unreviewed entries).

Sub-pathway: isopentenyl diphosphate from 1-deoxy-D-xylulose 5-phosphate
Step 1 of 6: 1-deoxy-D-xylulose-5-phosphate reductoisomerase (EC 1.1.1.267). Genes: dxr (A1QS_04445, A0A853R5J9)
  2-C-methyl-D-erythritol 4-phosphate + NADP(+) = 1-deoxy-D-xylulose 5-phosphate + NADPH + H(+) [RHEA:13717]
Step 3 of 6: 4-(cytidine 5'-diphospho)-2-C-methyl-D-erythritol kinase (EC 2.7.1.148). Genes: ispE (A1QS_04165, A0A853R5T9)
  4-CDP-2-C-methyl-D-erythritol + ATP = 4-CDP-2-C-methyl-D-erythritol 2-phosphate + ADP + H(+) [RHEA:18437]
Step 4 of 6: 2-C-methyl-D-erythritol 2,4-cyclodiphosphate synthase (EC 4.6.1.12). Genes: ispF (A1QS_17210, A0A853R105)
  4-CDP-2-C-methyl-D-erythritol 2-phosphate = 2-C-methyl-D-erythritol 2,4-cyclic diphosphate + CMP [RHEA:23864]
Step 5 of 6: (E)-4-hydroxy-3-methylbut-2-enyl-diphosphate synthase (flavodoxin) (EC 1.17.7.3). Genes: ispG (A1QS_11845, A0A853R1H7)
  (2E)-4-hydroxy-3-methylbut-2-enyl diphosphate + oxidized [flavodoxin] + H2O + 2 H(+) = 2-C-methyl-D-erythritol 2,4-cyclic diphosphate + reduced [flavodoxin] [RHEA:43604]
Step 6 of 6: 4-hydroxy-3-methylbut-2-enyl diphosphate reductase (EC 1.17.7.4). Genes: ispH (A1QS_02560, A0A853R800)
  dimethylallyl diphosphate + 2 oxidized [2Fe-2S]-[ferredoxin] + H2O = (2E)-4-hydroxy-3-methylbut-2-enyl diphosphate + 2 reduced [2Fe-2S]-[ferredoxin] + 2 H(+) [RHEA:24825]
  isopentenyl diphosphate + 2 oxidized [2Fe-2S]-[ferredoxin] + H2O = (2E)-4-hydroxy-3-methylbut-2-enyl diphosphate + 2 reduced [2Fe-2S]-[ferredoxin] + 2 H(+) [RHEA:24488]

Pathway: isopentenyl diphosphate biosynthesis via DXP pathway (isoprenoid biosynthesis) in Vibrio ordalii FS-238.
